Organism: Oryza sativa ssp. japonica
Source: MapMan bin assignment (PLAZA 5.0)

Genes assigned to this bin (1):
- LOC4329961 (phosphatidyl-N-methylethanolamine N-methyltransferase)

MapMan bin: Lipid metabolism > glycerolipid biosynthesis > phosphatidylcholine > phosphotidyl-base N-methyltransferase
Identifier: 5.2.5.2
Parent bin: Lipid metabolism > glycerolipid biosynthesis > phosphatidylcholine
